# Pyrimidine metabolism - Shewanella acanthi
KEGG pathway sach00240
Organism: Shewanella acanthi (Prokaryotes > Bacteria > other Gammaproteobacteria > Shewanella)
Derived from the reference map by orthology, which does not show that the pathway is active here.
Only part of this genome's gene assignments is listed here.
Class: Metabolism > Nucleotide metabolism

[Pyrimidine deoxyribonucleotide biosynthesis, UDP => dTTP (module M00938, complete in this genome)]
1. UDP => dUDP. dUDP + Thioredoxin disulfide + H2O <=> Thioredoxin + UDP (R02018, EC 1.17.4.1). Catalysed by ribonucleoside-diphosphate reductase alpha chain: nrdA (K0H61_09195); ribonucleoside-diphosphate reductase beta chain: nrdB (K0H61_09200).
2. dUDP <=> dUTP. ATP + dUDP <=> ADP + dUTP (R02331, EC 2.7.4.6). Catalysed by nucleoside-diphosphate kinase: ndk (K0H61_08160).
3. dUTP => dUMP. dUTP + H2O <=> dUMP + Diphosphate (R02100, EC 3.6.1.23). Catalysed by dUTP diphosphatase: dut (K0H61_15985).
4. dUMP => dTMP. dUMP + 5,10-Methylenetetrahydrofolate <=> Dihydrofolate + dTMP (R02101, EC 2.1.1.45). Catalysed by thymidylate synthase: thyA (K0H61_12795).
5. dTMP => dTDP. ATP + dTMP <=> ADP + dTDP (R02094, EC 2.7.4.9). Catalysed by dTMP kinase: tmk (K0H61_07660).
6. dTDP <=> dTTP. ATP + dTDP <=> ADP + dTTP (R02093, EC 2.7.4.6). Catalysed by nucleoside-diphosphate kinase: ndk.

[Deoxyribonucleotide biosynthesis, ADP/GDP/CDP/UDP => dATP/dGTP/dCTP/dUTP (module M00053, complete in this genome)]
1. ADP => dADP. dADP + Thioredoxin disulfide + H2O <=> Thioredoxin + ADP (R02017, EC 1.17.4.1). Catalysed by ribonucleoside-diphosphate reductase alpha chain: nrdA; ribonucleoside-diphosphate reductase beta chain: nrdB.
2. dADP => dATP. ATP + dADP <=> ADP + dATP (R01137, EC 2.7.4.6). Catalysed by nucleoside-diphosphate kinase: ndk.
3. New starting compound: GDP => dGDP. dGDP + Thioredoxin disulfide + H2O <=> GDP + Thioredoxin (R02019, EC 1.17.4.1). Catalysed by ribonucleoside-diphosphate reductase alpha chain: nrdA; ribonucleoside-diphosphate reductase beta chain: nrdB.
4. dGDP => dGTP. ATP + dGDP <=> ADP + dGTP (R01857, EC 2.7.4.6). Catalysed by nucleoside-diphosphate kinase: ndk.
5. New starting compound: CDP => dCDP. dCDP + Thioredoxin disulfide + H2O <=> Thioredoxin + CDP (R02024, EC 1.17.4.1). Catalysed by ribonucleoside-diphosphate reductase alpha chain: nrdA; ribonucleoside-diphosphate reductase beta chain: nrdB.
6. dCDP <=> dCTP. ATP + dCDP <=> ADP + dCTP (R02326, EC 2.7.4.6). Catalysed by nucleoside-diphosphate kinase: ndk.
7. New starting compound: UDP => dUDP. Reaction R02018 (nrdA, nrdB), as in step 1 of module M00938.
8. dUDP <=> dUTP. Reaction R02331 (ndk), as in step 2 of module M00938.

[De novo pyrimidine biosynthesis, glutamine (+ PRPP) => UMP (module M00051, partly present)]
1. L-Glutamine => Carbamoyl phosphate. 2 ATP + L-Glutamine + HCO3- + H2O <=> 2 ADP + Orthophosphate + L-Glutamate + Carbamoyl phosphate (R00575, EC 6.3.5.5). Catalysed by carbamoyl-phosphate synthase large subunit: carB (K0H61_04045); carbamoyl-phosphate synthase small subunit: carA (K0H61_04040).
2. Carbamoyl phosphate => N-Carbamoyl-L-aspartate. Reaction R01397.
3. N-Carbamoyl-L-aspartate <=> (S)-Dihydroorotate. (S)-Dihydroorotate + H2O <=> N-Carbamoyl-L-aspartate (R01993, EC 3.5.2.3). Catalysed by dihydroorotase: pyrC (K0H61_13780).
4. (S)-Dihydroorotate <=> Orotate. (S)-Dihydroorotate + Quinone <=> Orotate + Hydroquinone (R01868, EC 1.3.5.2). Catalysed by dihydroorotate dehydrogenase: pyrD (K0H61_07760).
5. Orotate + 5-Phospho-alpha-D-ribose 1-diphosphate <=> Orotidine 5'-phosphate. Orotidine 5'-phosphate + Diphosphate <=> Orotate + 5-Phospho-alpha-D-ribose 1-diphosphate (R01870, EC 2.4.2.10). Catalysed by orotate phosphoribosyltransferase: pyrE (K0H61_16005).
6. Orotidine 5'-phosphate => UMP. Orotidine 5'-phosphate <=> UMP + CO2 (R00965, EC 4.1.1.23). Catalysed by orotidine-5'-phosphate decarboxylase: pyrF (K0H61_09135).

[Pyrimidine ribonucleotide biosynthesis, UMP => UDP/UTP,CDP/CTP (module M00052, partly present)]
1. UMP <=> UDP. ATP + UMP <=> ADP + UDP (R00158, EC 2.7.4.22). Catalysed by uridylate kinase: pyrH (K0H61_11840).
2. UDP <=> UTP. ATP + UDP <=> ADP + UTP (R00156, EC 2.7.4.6). Catalysed by nucleoside-diphosphate kinase: ndk.
3. UTP => CTP. Reaction R00571 or R00573.
4. CTP <=> CDP. ATP + CDP <=> ADP + CTP (R00570, EC 2.7.4.6). Catalysed by nucleoside-diphosphate kinase: ndk.

[Further reactions]
* Uracil => UMP. UMP + Diphosphate <=> Uracil + 5-Phospho-alpha-D-ribose 1-diphosphate (R00966, EC 2.4.2.9). Catalysed by uracil phosphoribosyltransferase: upp (K0H61_10760).
* UMP => Uridine. UMP + H2O <=> Uridine + Orthophosphate (R00963, EC 3.1.3.5, 3.1.3.-). Catalysed by 5'-nucleotidase: K0H61_10775; 5'/3'-nucleotidase: surE (K0H61_04720); pyrimidine 5'-nucleotidase: yjjG (K0H61_16020).
* Uridine => UMP. ATP + Uridine <=> ADP + UMP (R00964, EC 2.7.1.48). Catalysed by uridine kinase: udk (K0H61_07640).
* UMP => Uracil. UMP + H2O <=> Uracil + D-Ribose 5-phosphate (R12955, EC 3.2.2.10). Catalysed by pyrimidine/purine-5'-nucleotide nucleosidase: ppnN (K0H61_12110).
* Uridine => UMP. UTP + Uridine <=> UDP + UMP (R00967). Catalysed by uridine kinase: udk.
* Uridine => UMP. GTP + Uridine <=> GDP + UMP (R00968, EC 2.7.1.48). Catalysed by uridine kinase: udk.
* Uridine => UMP. ITP + Uridine <=> IDP + UMP (R00970). Catalysed by uridine kinase: udk.
* Uridine <=> Uracil. Uridine + Orthophosphate <=> Uracil + alpha-D-Ribose 1-phosphate (R01876, EC 2.4.2.2, 2.4.2.3). Catalysed by uridine phosphorylase: udp (K0H61_15560); purine/pyrimidine-nucleoside phosphorylase: K0H61_01040.
* Uridine => UMP. dGTP + Uridine <=> dGDP + UMP (R01880). Catalysed by uridine kinase: udk.
* Uridine => UMP. dTTP + Uridine <=> dTDP + UMP (R02097). Catalysed by uridine kinase: udk.
* Uridine => UMP. dCTP + Uridine <=> dCDP + UMP (R02327). Catalysed by uridine kinase: udk.
* Uridine => UMP. dUTP + Uridine <=> dUDP + UMP (R02332). Catalysed by uridine kinase: udk.
* dUMP => dUDP. ATP + dUMP <=> ADP + dUDP (R02098, EC 2.7.4.9). Catalysed by dTMP kinase: tmk.
* dUMP => Deoxyuridine. dUMP + H2O <=> Deoxyuridine + Orthophosphate (R02102, EC 3.1.3.5, 3.1.3.89, 3.1.3.-). Catalysed by 5'-nucleotidase: K0H61_10775; 5'/3'-nucleotidase: surE; 5'-deoxynucleotidase: yfbR (K0H61_08680); pyrimidine 5'-nucleotidase: yjjG.
* Deoxyuridine => dUMP. ATP + Deoxyuridine <=> ADP + dUMP (R02099, EC 2.7.1.21). Catalysed by thymidine kinase: K0H61_05975.
* Deoxyuridine <=> Uracil. Deoxyuridine + Orthophosphate <=> Uracil + 2-Deoxy-D-ribose 1-phosphate (R02484, EC 2.4.2.3, 2.4.2.4). Catalysed by uridine phosphorylase: udp; thymidine phosphorylase: deoA (K0H61_04405).
* dTMP => Thymidine. dTMP + H2O <=> Thymidine + Orthophosphate (R01569, EC 3.1.3.5, 3.1.3.89, 3.1.3.-). Catalysed by 5'-nucleotidase: K0H61_10775; 5'/3'-nucleotidase: surE; 5'-deoxynucleotidase: yfbR; pyrimidine 5'-nucleotidase: yjjG.
* Thymidine => dTMP. ATP + Thymidine <=> ADP + dTMP (R01567, EC 2.7.1.21). Catalysed by thymidine kinase: K0H61_05975.
* dTMP => Thymine. dTMP + H2O <=> Thymine + 2-Deoxy-D-ribose 1-phosphate (R12956, EC 3.2.2.10). Catalysed by pyrimidine/purine-5'-nucleotide nucleosidase: ppnN.
* Thymidine <=> Thymine + 2-Deoxy-D-ribose 1-phosphate. Thymidine + Orthophosphate <=> Thymine + 2-Deoxy-D-ribose 1-phosphate (R01570, EC 2.4.2.2, 2.4.2.4). Catalysed by thymidine phosphorylase: deoA; purine/pyrimidine-nucleoside phosphorylase: K0H61_01040.
* dTTP => dTMP. dTTP + H2O <=> dTMP + Diphosphate (R11323, EC 3.6.1.9). Catalysed by nucleoside triphosphate diphosphatase: mazG (K0H61_04685).
* UTP => UMP. UTP + H2O <=> UMP + Diphosphate (R00662, EC 3.6.1.9). Catalysed by nucleoside triphosphate diphosphatase: mazG.
* UTP => dUTP. UTP + Formate <=> dUTP + CO2 + H2O (R11635, EC 1.1.98.6). Catalysed by ribonucleoside-triphosphate reductase (formate): nrdD (K0H61_11040).
* CTP => CMP. CTP + H2O <=> CMP + Diphosphate (R00515, EC 3.6.1.9). Catalysed by nucleoside triphosphate diphosphatase: mazG.
* CMP => Cytosine. CMP + H2O <=> Cytosine + D-Ribose 5-phosphate (R00510, EC 3.2.2.10). Catalysed by pyrimidine/purine-5'-nucleotide nucleosidase: ppnN.
* Cytosine <=> Cytidine. Cytidine + Orthophosphate <=> Cytosine + alpha-D-Ribose 1-phosphate (R02296, EC 2.4.2.2). Catalysed by purine/pyrimidine-nucleoside phosphorylase: K0H61_01040.
* Cytidine => CMP. ATP + Cytidine <=> ADP + CMP (R00513, EC 2.7.1.48). Catalysed by uridine kinase: udk.
* CMP => Cytidine. CMP + H2O <=> Cytidine + Orthophosphate (R00511, EC 3.1.3.5, 3.1.3.-). Catalysed by 5'-nucleotidase: K0H61_10775; 5'/3'-nucleotidase: surE; pyrimidine 5'-nucleotidase: yjjG.
* Cytidine => CMP. UTP + Cytidine <=> UDP + CMP (R00516). Catalysed by uridine kinase: udk.
* CMP <=> CDP. ATP + CMP <=> ADP + CDP (R00512, EC 2.7.4.25). Catalysed by CMP/dCMP kinase: cmk (K0H61_09160).
* dCMP => Deoxycytidine. dCMP + H2O <=> Deoxycytidine + Orthophosphate (R01664, EC 3.1.3.5, 3.1.3.89, 3.1.3.-). Catalysed by 5'-nucleotidase: K0H61_10775; 5'/3'-nucleotidase: surE; 5'-deoxynucleotidase: yfbR; pyrimidine 5'-nucleotidase: yjjG.
* dCMP <=> dCDP. ATP + dCMP <=> ADP + dCDP (R01665, EC 2.7.4.25). Catalysed by CMP/dCMP kinase: cmk.
* 2'-Deoxy-5-hydroxymethylcytidine-5'-diphosphate => 2'-Deoxy-5-hydroxymethylcytidine-5'-triphosphate. 2'-Deoxy-5-hydroxymethylcytidine-5'-diphosphate + ATP <=> 2'-Deoxy-5-hydroxymethylcytidine-5'-triphosphate + ADP (R00139, EC 2.7.4.6). Catalysed by nucleoside-diphosphate kinase: ndk.
* Deoxycytidine => Deoxyuridine. Deoxycytidine + H2O <=> Deoxyuridine + Ammonia (R02485, EC 3.5.4.5). Catalysed by cytidine deaminase: cdd (K0H61_10905).
* dCTP => dUTP. dCTP + H2O <=> dUTP + Ammonia (R02325, EC 3.5.4.13). Catalysed by dCTP deaminase: dcd (K0H61_07645).
* Cytidine => CMP. GTP + Cytidine <=> GDP + CMP (R00517, EC 2.7.1.48). Catalysed by uridine kinase: udk.
* Cytidine => CMP. dATP + Cytidine <=> dADP + CMP (R01548). Catalysed by uridine kinase: udk.
* Cytidine => Uridine. Cytidine + H2O <=> Uridine + Ammonia (R01878, EC 3.5.4.5). Catalysed by cytidine deaminase: cdd.
* Cytidine => CMP. dGTP + Cytidine <=> dGDP + CMP (R02091). Catalysed by uridine kinase: udk.
* Cytidine => CMP. dCTP + Cytidine <=> dCDP + CMP (R02371). Catalysed by uridine kinase: udk.
* Cytidine => CMP. dUTP + Cytidine <=> dUDP + CMP (R02372). Catalysed by uridine kinase: udk.
* CTP => dCTP. CTP + Formate <=> dCTP + CO2 + H2O (R11636, EC 1.1.98.6). Catalysed by ribonucleoside-triphosphate reductase (formate): nrdD.
* 3'-UMP => Uridine. 3'-UMP + H2O <=> Uridine + Orthophosphate (R01877, EC 3.1.3.6). Catalysed by 5'/3'-nucleotidase: surE.
* 3'-CMP => Cytidine. 3'-CMP + H2O <=> Cytidine + Orthophosphate (R02370, EC 3.1.3.6). Catalysed by 5'/3'-nucleotidase: surE.

[Modules complete in this genome]
* Deoxyribonucleotide biosynthesis, ADP/GDP/CDP/UDP => dATP/dGTP/dCTP/dUTP (M00053)
* Pyrimidine deoxyribonucleotide biosynthesis, UDP => dTTP (M00938)
